Phosphotransferase system (PTS) - Arthrobacter sp. PAMC25564
KEGG pathway artp02060
Organism: Arthrobacter sp. PAMC25564 (Prokaryotes > Bacteria > Actinomycetota > Arthrobacter)
Projected from a reference pathway through KEGG orthologs, so not all of it need apply to this organism.
Class: Environmental Information Processing > Membrane transport

Interactions and regulation (reference wiring, genes placed by orthology):
  Key: -> activation, -| inhibition, => induced expression, =| repressed expression, --- binding, -+- dissociation, ..> indirect effect, -/- lost interaction, ... state change.
  ptsP -> E5206_01815 [ptsH]/E5206_12140 [ptsH] (phosphorylation)
  E5206_01815 [ptsH]/E5206_12140 [ptsH] -> E5206_03810 [mtlA] (phosphorylation)
  E5206_03810 [mtlA] is linked to D-Mannitol 1-phosphate (relation type not given)
  E5206_01815 [ptsH]/E5206_12140 [ptsH] -> E5206_01810 [fruA]/E5206_07465 [fruB] (phosphorylation)
  E5206_01805 [fruK] is linked to beta-D-Fructose 1,6-bisphosphate (relation type not given)
  Mannitol is linked to E5206_03810 [mtlA] (relation type not given)

Genes:
  ptsP (E5206_03800): phosphoenolpyruvate--protein phosphotransferase [K08483; EC 2.7.3.9]
  E5206_01815: HPr family phosphocarrier protein [K02784]
  E5206_12140: HPr family phosphocarrier protein [K02784]
  E5206_03810: PTS mannitol transporter subunit IICBA [K02800; EC 2.7.1.197]
  E5206_01810: PTS lactose transporter subunit IIC [K02770; EC 2.7.1.202]
  E5206_07465: PTS sugar transporter subunit IIA [K02768; EC 2.7.1.202]
  E5206_01805: 1-phosphofructokinase [K00882; EC 2.7.1.56]
